Coenzyme A biosynthesis in Pseudoduganella guangdongensis

Class: Cofactor biosynthesis. Proteins placed by automatic annotation (unreviewed entries).

Sub-pathway: CoA from (R)-pantothenate
Step 1 of 5: pantothenate kinase (EC 2.7.1.33). Genes: coaX (GTP41_21070, A0A6N9HMI2)
  (R)-pantothenate + ATP = (R)-4'-phosphopantothenate + ADP + H(+) [RHEA:16373]
Step 3 of 5: phosphopantothenoylcysteine decarboxylase (EC 4.1.1.36); phosphopantothenate--cysteine ligase (CTP) (EC 6.3.2.5). Genes: coaBC (GTP41_06840, A0A6N9HFH7)
  N-[(R)-4-phosphopantothenoyl]-L-cysteine + H(+) = (R)-4'-phosphopantetheine + CO2 [RHEA:16793]
  (R)-4'-phosphopantothenate + L-cysteine + CTP = N-[(R)-4-phosphopantothenoyl]-L-cysteine + CMP + diphosphate + H(+) [RHEA:19397]
Step 4 of 5: pantetheine-phosphate adenylyltransferase (EC 2.7.7.3). Genes: coaD (GTP41_03605, A0A6N9HCI7), coaD (GTP41_07585, A0A6N9HG14)
  (R)-4'-phosphopantetheine + ATP + H(+) = 3'-dephospho-CoA + diphosphate [RHEA:19801]
Step 5 of 5: dephospho-CoA kinase (EC 2.7.1.24). Genes: coaE (GTP41_15130, A0A6N9HIK4)
  3'-dephospho-CoA + ATP = ADP + CoA + H(+) [RHEA:18245]
